# miR-205 (seed CCUUCAU)

Organism: Macaca mulatta
Source: TargetScanHuman 8.0
Method: default predictions from seed matches in 3' UTRs; a lower score predicts stronger repression; sites lie in this species' sequence aligned to the human 3' UTR, and genes are matched by the human symbol

Members: mml-miR-205 UCCUUCAUUCCACCGGAGUCUG

Cumulative weighted context++ score -0.4 or lower (53):
- AAK1 (AP2 associated kinase 1)
- ABCD2 (ATP binding cassette subfamily D member 2)
- ABHD10 (abhydrolase domain containing 10, depalmitoylase)
- ABI2 (abl interactor 2)
- ARHGAP17 (Rho GTPase activating protein 17)
- BICC1 (BicC family RNA binding protein 1)
- BMPER (BMP binding endothelial regulator)
- BTBD3 (BTB domain containing 3)
- CALCRL (calcitonin receptor like receptor)
- CBX1 (chromobox 1)
- CCNJ (cyclin J)
- CDH11 (cadherin 11)
- CDK19 (cyclin dependent kinase 19)
- CFL2 (cofilin 2)
- CHN1 (chimerin 1)
- CLDN11 (claudin 11)
- CLDN8 (claudin 8)
- CLTC (clathrin heavy chain)
- COL16A1 (collagen type XVI alpha 1 chain)
- COXFA4 (cytochrome c oxidase associated subunit FA4)
- CTPS2 (CTP synthase 2)
- DNM3 (dynamin 3)
- EVA1C (eva-1 homolog C)
- FAM136A
- FOXF1 (forkhead box F1)
- GEMIN6 (gem nuclear organelle associated protein 6)
- GPR146 (G protein-coupled receptor 146)
- GXYLT1 (glucoside xylosyltransferase 1)
- HS3ST1 (heparan sulfate-glucosamine 3-sulfotransferase 1)
- HSD17B11 (hydroxysteroid 17-beta dehydrogenase 11)
- IL6ST (interleukin 6 cytokine family signal transducer)
- LRP1 (LDL receptor related protein 1)
- LRRK2 (leucine rich repeat kinase 2)
- MARCKS (myristoylated alanine rich protein kinase C substrate)
- NEU1 (neuraminidase 1)
- PET117 (PET117 cytochrome c oxidase chaperone)
- PTP4A1 (protein tyrosine phosphatase 4A1)
- RNF146 (ring finger protein 146)
- ROCK2 (Rho associated coiled-coil containing protein kinase 2)
- RP11-17M16.1
- SCPEP1 (serine carboxypeptidase 1)
- SLC35A1 (solute carrier family 35 member A1)
- SLC35B3 (solute carrier family 35 member B3)
- SORBS1 (sorbin and SH3 domain containing 1)
- SSBP3 (single stranded DNA binding protein 3)
- TASL (TLR adaptor interacting with endolysosomal SLC15A4)
- TGFA (transforming growth factor alpha)
- TIFA (TRAF interacting protein with forkhead associated domain)
- TIMM17A (translocase of inner mitochondrial membrane 17A)
- TMEM144 (transmembrane protein 144)
- TNFAIP8 (TNF alpha induced protein 8)
- TP53BP2 (tumor protein p53 binding protein 2)
- YES1 (YES proto-oncogene 1, Src family tyrosine kinase)

Score from -0.4 to -0.2 (130):
- EEF1AKMT3 (EEF1A lysine methyltransferase 3)
- TSHR (thyroid stimulating hormone receptor)
- KLF12 (KLF transcription factor 12)
- GCC2 (GRIP and coiled-coil domain containing 2)
- SEPTIN4 (septin 4)
- DLG2 (discs large MAGUK scaffold protein 2)
- INHBA (inhibin subunit beta A)
- PTPRM (protein tyrosine phosphatase receptor type M)
- EPB41 (erythrocyte membrane protein band 4.1)
- SEH1L (SEH1 like nucleoporin)
- SH3GL3 (SH3 domain containing GRB2 like 3, endophilin A3)
- TTLL7 (tubulin tyrosine ligase like 7)
- SLC19A2 (solute carrier family 19 member 2)
- PI16 (peptidase inhibitor 16)
- VEGFA (vascular endothelial growth factor A)
- OSER1 (oxidative stress responsive serine rich 1)
- NAA25 (N-alpha-acetyltransferase 25, NatB auxiliary subunit)
- ZBTB38 (zinc finger and BTB domain containing 38)
- SGMS1 (sphingomyelin synthase 1)
- RNF11 (ring finger protein 11)
- PCDH20 (protocadherin 20)
- NACC2 (NACC family member 2)
- CASD1 (CAS1 domain containing 1)
- EPB41L4B (erythrocyte membrane protein band 4.1 like 4B)
- MFNG (MFNG O-fucosylpeptide 3-beta-N-acetylglucosaminyltransferase)
- INPPL1 (inositol polyphosphate phosphatase like 1)
- SELENOT (selenoprotein T)
- TSHZ3 (teashirt zinc finger homeobox 3)
- C11orf34
- LHFPL2 (LHFPL tetraspan subfamily member 2)
- DSC2 (desmocollin 2)
- C11orf86
- TM9SF2 (transmembrane 9 superfamily member 2)
- HSPA13 (heat shock protein family A (Hsp70) member 13)
- ABHD17B (abhydrolase domain containing 17B, depalmitoylase)
- NTNG1 (netrin G1)
- EFCAB4A
- DDX5 (DEAD-box helicase 5)
- FBXO24 (F-box protein 24)
- PCNX
- MMD (monocyte to macrophage differentiation associated)
- HELLS (helicase, lymphoid specific)
- LPCAT1 (lysophosphatidylcholine acyltransferase 1)
- FGF14 (fibroblast growth factor 14)
- DAW1 (dynein assembly factor with WD repeats 1)
- MORN4 (MORN repeat containing 4)
- LYN (LYN proto-oncogene, Src family tyrosine kinase)
- GPX3 (glutathione peroxidase 3)
- MAGI1 (membrane associated guanylate kinase, WW and PDZ domain containing 1)
- NKAPD1 (NKAP domain containing 1)
- CALU (calumenin)
- CDK14 (cyclin dependent kinase 14)
- VPS13B (vacuolar protein sorting 13 homolog B)
- GLRB (glycine receptor beta)
- B4GALT5 (beta-1,4-galactosyltransferase 5)
- RAP2B (RAP2B, member of RAS oncogene family)
- SRSF10 (serine and arginine rich splicing factor 10)
- RTN3 (reticulon 3)
- MICU3 (mitochondrial calcium uptake family member 3)
- ONECUT1 (one cut homeobox 1)
- P2RY1 (purinergic receptor P2Y1)
- DNAJA1 (DnaJ heat shock protein family (Hsp40) member A1)
- TAOK1 (TAO kinase 1)
- CDC20B (cell division cycle 20B)
- LIMS2 (LIM zinc finger domain containing 2)
- RBM47 (RNA binding motif protein 47)
- PHB1 (prohibitin 1)
- NECAP1 (NECAP endocytosis associated 1)
- LAMC1 (laminin subunit gamma 1)
- NKX2-3 (NK2 homeobox 3)
- CMTM4 (CKLF like MARVEL transmembrane domain containing 4)
- PRKCE (protein kinase C epsilon)
- CALCOCO1 (calcium binding and coiled-coil domain 1)
- UBE2N (ubiquitin conjugating enzyme E2 N)
- ZNF638 (zinc finger protein 638)
- TENT4B (terminal nucleotidyltransferase 4B)
- B4GALT6 (beta-1,4-galactosyltransferase 6)
- MDM4 (MDM4 regulator of p53)
- SMAD4 (SMAD family member 4)
- ADAMTS9 (ADAM metallopeptidase with thrombospondin type 1 motif 9)
- ZEB1 (zinc finger E-box binding homeobox 1)
- RUNX2 (RUNX family transcription factor 2)
- SIAH1 (siah E3 ubiquitin protein ligase 1)
- SATB2 (SATB homeobox 2)
- VPS52 (VPS52 subunit of GARP complex)
- HOXC12 (homeobox C12)
- JADE3 (jade family PHD finger 3)
- NAA11 (N-alpha-acetyltransferase 11, NatA catalytic subunit)
- GOLM2 (golgi membrane protein 2)
- GATA3 (GATA binding protein 3)
- EMP2 (epithelial membrane protein 2)
- ZNF536 (zinc finger protein 536)
- SBF2 (SET binding factor 2)
- ESRRG (estrogen related receptor gamma)
- CLK3 (CDC like kinase 3)
- ACSL1 (acyl-CoA synthetase long chain family member 1)
- ZNF597 (zinc finger protein 597)
- TM9SF3 (transmembrane 9 superfamily member 3)
- MAGI2 (membrane associated guanylate kinase, WW and PDZ domain containing 2)
- DCDC2 (doublecortin domain containing 2)
- ELK3 (ETS transcription factor ELK3)
- PNN (pinin, desmosome associated protein)
- USP13 (ubiquitin specific peptidase 13)
- TUBB6 (tubulin beta 6 class V)
- LPAR1 (lysophosphatidic acid receptor 1)
- DUSP7 (dual specificity phosphatase 7)
- ERRFI1 (ERBB receptor feedback inhibitor 1)
- NSF (N-ethylmaleimide sensitive factor, vesicle fusing ATPase)
- PDE3B (phosphodiesterase 3B)
- CREB1 (cAMP responsive element binding protein 1)
- MTRF1L (mitochondrial translation release factor 1 like)
- AL031666.2
- WWC1 (WW and C2 domain containing 1)
- MSI2 (musashi RNA binding protein 2)
- SLC71A2 (solute carrier family 71 member 2)
- EZR (ezrin)
- SLC4A4 (solute carrier family 4 member 4)
- VASN (vasorin)
- PHC2 (polyhomeotic homolog 2)
- ZEB2 (zinc finger E-box binding homeobox 2)
- PTPRJ (protein tyrosine phosphatase receptor type J)
- SH3BGRL3 (SH3 domain binding glutamate rich protein like 3)
- B3GNT5 (UDP-GlcNAc:betaGal beta-1,3-N-acetylglucosaminyltransferase 5)
- CREBRF (CREB3 regulatory factor)
- FGFRL1 (fibroblast growth factor receptor like 1)
- CNIH1 (cornichon family AMPA receptor auxiliary protein 1)
- RBMS1 (RNA binding motif single stranded interacting protein 1)
- NALF1 (NALCN channel auxiliary factor 1)
- ENC1 (ectodermal-neural cortex 1)
- ARRB2 (arrestin beta 2)

Score weaker than -0.2, or not scored (391):
BEND4, NCOA1, RBMS2, PRDM16, DCHS1, IPO7, EPS15, FSD1L, STXBP6, ZHX3, PPP1R3A, CCNT1, NKD1, RBM8A, EPB41L1, IFRG15, HNRNPK, MED13L, TOB2, STON2, PPP1R15B, STIM2, TLK1, IVNS1ABP, FAM120A,
AMOT, IRF2BPL, NOP9, KHNYN, CTH, DOCK3, KLHL15, CEP128, TFDP2, SYNJ2BP, SP4, UBFD1, EREG, RP11-156E8.1, DBF4, CSNK1A1, ELAVL4, PICALM, XIRP1, QTMAN, RGPD4, WWC3, UBIAD1, TTI1, SLC30A7,
PDE7A, LRATD2, LRP4, NFIA, ZCCHC14, CTNNA1, HIPK3, ERCC6L2, SPRY1, S1PR1, AP1G1, SULF1, LBH, MED1, BCAS3, E2F1, RNF207, ITGA5, ANKRD53, UBE2G1, PDS5A, KAT7, TPP2, TOR1AIP2, SERTAD2,
PGAP3, TXNRD1, CHIC1, CAND1, LONRF3, EVX1, SRGAP1, TOGARAM2, UNC5D, EXOC8, ABCA9, ERMP1, GDPD5, GRAMD2A, MIER3, ANK2, DDX6, NSFL1C, XRRA1, KCNMB4, SIK2, PRMT6, VWA7, TEAD1, ZBTB20,
SUSD1, NALF2, NUTF2, PSD3, SECISBP2L, TNRC6B, PPP3R1, MKRN2, MXD1, TAPT1, BROX, SLC5A3, NFIX, TMEM255A, THBS1, SLC8A1, ATP8A2, PHYHIPL, ZNF148, C5H4orf36, MELK, NAA35, LRP6, XIRP2, MTF1,
SLC16A2, THAP8, CSNK2A1, C7H15orf61, RNF19A, ITGB3BP, FAM168A, AP1AR, PIAS2, SALL4, HOXD13, SPOPL, PPP1R1C, IKZF4, PFKFB3, RNF157, ARFGEF1, AC010336.1, CENPF, CDC27, DDX11, SEMA4C, VTI1B, RBPMS2, CAMK2N1,
MIDEAS, GTF3C2, BAMBI, RAB9B, CNNM1, KLF3, ZNF609, HNRNPR, CUX2, TCEA2, KLF7, PLCL1, CDC42BPB, NFIB, NRCAM, ARMC8, RANBP2, COMMD10, NEK6, CENPO, PSMA4, IMMT, MGA, YAP1, PPP1R8,
SVIP, ELF1, ARID1A, TACO1, RAB14, MXI1, DGCR2, GLIS3, NSUN5, CCDC43, ZDHHC3, XYLT1, ZNF652, SMARCD1, ETNK1, UBE2E3, SS18, SYPL2, CCDC85C, ARHGAP19-SLIT1, LDB3, H2AJ, ZNF518B, PAX9, PTK7,
NKAP, BEAN1, SV2B, LCOR, GALNT3, MYO5B, CNP, HERC3, GBA1, HNRNPH3, TET1, MGAT4A, DDX52, DHCR24, GPAT4, ERP29, SLC26A2, MPRIP, CDH7, PSTK, DGCR8, ERBB3, FNBP1L, LYSMD3, WWC2,
TBX18, STS, TLCD5, CPEB2, CSF1, DOK4, SEMA7A, TNRC6C, APBB2, MECP2, ALX4, KAZN, PARD6B, TSC22D1, SAE1, PLCB1, MYLK4, TMEM260, PJA2, COX4I1, ZSWIM4, CCDC176, CCDC149, POU2F1, FAM73B,
NAA10, UBE2NL, LSAMP, CSPP1, HOOK3, KRABD2, TFE3, ARHGAP24, LDLRAD3, OAF, SEPTIN11, MINDY2, PSME3, SPATA13, WNK2, PREPL, PTCHD1, OCIAD1, MAP3K9, KMT2A, EVA1A, STK3, JPH4, DNAAF9, HOXD9,
ETF1, MICAL2, MPPED1, ERBB4, SHROOM3, MTFR1L, RTTN, PAQR5, MTMR4, RARA, ACBD5, MGRN1, LYSMD4, MAGI3, SLC24A2, TBX3, TRPS1, EIF4E, MSL2, ANKRD50, RNF4, RPS6KA3, SOX7, ANGPT2, STRN,
HIF1AN, MMAB, RUNX1, CEP63, AC012215.1, XPR1, KIF26B, SIPA1L1, XRN1, KPNA1, SPG11, TASOR, GPR61, INSR, ESS2, SLK, GPATCH2L, IL1RAPL1, GGCX, AFF3, RGPD6, DSC1, PTPRG, LUC7L3, SUGT1,
SMIM14, RBM12, IRF1, FBXO22, NR6A1, CLCN6, ATP7A, PPM1H, ENPP4, UBR1, SCMH1, TIAL1, NFAT5, KIF1B, AFF4, ADGRL3, USP7, TMEM236, CRMP1, CALM1, SP6, TRAM2, NOTCH2, TNFSF15, QKI,
RORA, TNPO1, GJC1, MAPK3, LIN9, ZDHHC9, CADM1, RAB11FIP1, PPP1R9A, PROX1, C16orf52, STRBP, SMAD5, RBFOX3, AEBP2, JADE1, PHLDA3, SMAD1, PIAS1, KCND3, SNU13, PTPRD, RGS18, AGO1, PRPF38B,
FZD3, PIGV, USP38, SNX24, RALGAPB, LANCL3, HMX3, NUP35, NUDT18, XPO4, MID1IP1, PAPLN, GMFB, MTCL3, VCF2, ZNF436
